# Amino sugar and nucleotide sugar metabolism - Megasphaera massiliensis
KEGG pathway mmax00520
Organism: Megasphaera massiliensis (Prokaryotes > Bacteria > other Bacillota > Megasphaera)
The steps and any description are KEGG's general ones. This genome's genes are matched to them by orthology.
Class: Metabolism > Glycan biosynthesis and metabolism

UDP-MurNAc biosynthesis, Fru-6P => UDP-MurNAc (module M00995, complete in this genome):
Step 1: D-Fructose 6-phosphate => D-Glucosamine 6-phosphate. L-Glutamine + D-Fructose 6-phosphate <=> L-Glutamate + D-Glucosamine 6-phosphate (R00768, EC 2.6.1.16). Catalysed by glutamine---fructose-6-phosphate transaminase (isomerizing): glmS (LCQ47_05565).
Step 2: D-Glucosamine 6-phosphate <=> alpha-D-Glucosamine 1-phosphate. alpha-D-Glucosamine 1-phosphate <=> D-Glucosamine 6-phosphate (R02060, EC 5.4.2.10). Catalysed by phosphoglucosamine mutase: glmM (LCQ47_05570).
Step 3: alpha-D-Glucosamine 1-phosphate => N-Acetyl-alpha-D-glucosamine 1-phosphate. Acetyl-CoA + alpha-D-Glucosamine 1-phosphate <=> CoA + N-Acetyl-alpha-D-glucosamine 1-phosphate (R05332, EC 2.3.1.157). Catalysed by bifunctional UDP-N-acetylglucosamine pyrophosphorylase / glucosamine-1-phosphate N-acetyltransferase: glmU (LCQ47_09350).
Step 4: N-Acetyl-alpha-D-glucosamine 1-phosphate => UDP-N-acetyl-alpha-D-glucosamine. UTP + N-Acetyl-alpha-D-glucosamine 1-phosphate <=> Diphosphate + UDP-N-acetyl-alpha-D-glucosamine (R00416, EC 2.7.7.23). Catalysed by bifunctional UDP-N-acetylglucosamine pyrophosphorylase / glucosamine-1-phosphate N-acetyltransferase: glmU.
Step 5: UDP-N-acetyl-alpha-D-glucosamine => UDP-N-acetyl-3-(1-carboxyvinyl)-D-glucosamine. Phosphoenolpyruvate + UDP-N-acetyl-alpha-D-glucosamine <=> UDP-N-acetyl-3-(1-carboxyvinyl)-D-glucosamine + Orthophosphate (R00660, EC 2.5.1.7). Catalysed by UDP-N-acetylglucosamine 1-carboxyvinyltransferase: murA (LCQ47_09885).
Step 6: UDP-N-acetyl-3-(1-carboxyvinyl)-D-glucosamine => UDP-N-acetylmuramate. UDP-N-acetylmuramate + NAD+ <=> UDP-N-acetyl-3-(1-carboxyvinyl)-D-glucosamine + NADH + H+ (R03191, EC 1.3.1.98). Catalysed by UDP-N-acetylmuramate dehydrogenase: murB (LCQ47_02970). Alternatively: UDP-N-acetylmuramate + NADP+ <=> UDP-N-acetyl-3-(1-carboxyvinyl)-D-glucosamine + NADPH + H+ (R03192, EC 1.3.1.98). Catalysed by UDP-N-acetylmuramate dehydrogenase: murB.

UDP-Glc biosynthesis, Glc => UDP-Glc (module M00549, complete in this genome):
Step 1: alpha-D-Glucose => alpha-D-Glucose 6-phosphate. ATP + alpha-D-Glucose <=> ADP + alpha-D-Glucose 6-phosphate (R01786, EC 2.7.1.1). Catalysed by hexokinase: LCQ47_08585, LCQ47_09000.
Step 2: alpha-D-Glucose 6-phosphate <=> D-Glucose 1-phosphate. D-Glucose 1-phosphate <=> alpha-D-Glucose 6-phosphate (R00959, EC 5.4.2.2). Catalysed by phosphoglucomutase: LCQ47_02115.
Step 3: D-Glucose 1-phosphate <=> UDP-glucose. UTP + D-Glucose 1-phosphate <=> Diphosphate + UDP-glucose (R00289, EC 2.7.7.9). Catalysed by UTP--glucose-1-phosphate uridylyltransferase: galU (LCQ47_02245), galU (LCQ47_10710).

UDP-GlcA/GalA biosynthesis, UDP-Glc => UDP-GlcA => UDP-GalA (module M00999, complete in this genome):
Step 1: UDP-glucose => UDP-glucuronate. UDP-glucose + H2O + 2 NAD+ <=> UDP-glucuronate + 2 NADH + 2 H+ (R00286, EC 1.1.1.22). Catalysed by UDPglucose 6-dehydrogenase: LCQ47_02490.
Step 2: UDP-glucuronate <=> UDP-D-galacturonate (R01385, EC 5.1.3.6). Catalysed by UDP-glucuronate 4-epimerase: LCQ47_02485.

UDP-Galf biosynthesis, UDP-Glc => UDP-Galf (module M01004, complete in this genome):
Step 1: UDP-glucose <=> UDP-alpha-D-galactose (R00291, EC 5.1.3.2). Catalysed by UDP-glucose 4-epimerase: LCQ47_05845, galE (LCQ47_09690), LCQ47_10155.
Step 2: UDP-alpha-D-galactose <=> UDP-alpha-D-galactofuranose (R00505, EC 5.4.99.9). Catalysed by UDP-galactopyranose mutase: glf (LCQ47_02250).

Further reactions:
D-Mannose => D-Mannose 6-phosphate. ATP + D-Mannose <=> ADP + D-Mannose 6-phosphate (R01326, EC 2.7.1.1). Catalysed by hexokinase: LCQ47_08585, LCQ47_09000.
UDP-N-acetyl-alpha-D-glucosamine <=> UDP-N-acetyl-D-mannosamine (R00420, EC 5.1.3.14). Catalysed by UDP-N-acetylglucosamine 2-epimerase (non-hydrolysing): wecB (LCQ47_02095).
N-Acetyl-D-glucosamine 6-phosphate => D-Glucosamine 6-phosphate. N-Acetyl-D-glucosamine 6-phosphate + H2O <=> D-Glucosamine 6-phosphate + Acetate (R02059, EC 3.5.1.25). Catalysed by N-acetylglucosamine-6-phosphate deacetylase: nagA (LCQ47_08735).
D-Glucosamine => D-Glucosamine 6-phosphate. ATP + D-Glucosamine <=> ADP + D-Glucosamine 6-phosphate (R01961, EC 2.7.1.1). Catalysed by hexokinase: LCQ47_08585, LCQ47_09000.
N-Acetylmuramic acid 6-phosphate <=> N-Acetyl-D-glucosamine 6-phosphate. (R)-Lactate + N-Acetyl-D-glucosamine 6-phosphate <=> N-Acetylmuramic acid 6-phosphate + H2O (R08555, EC 4.2.1.126). Catalysed by N-acetylmuramic acid 6-phosphate etherase: murQ (LCQ47_06385).
alpha-D-Glucose 6-phosphate <=> beta-D-Fructose 6-phosphate (R02740, EC 5.3.1.9). Catalysed by glucose-6-phosphate isomerase: LCQ47_09685.
alpha-D-Glucose 6-phosphate <=> D-Fructose 6-phosphate (R13199, EC 5.3.1.9). Catalysed by glucose-6-phosphate isomerase: LCQ47_09685.
D-Glucose 1-phosphate <=> ADP-glucose. ATP + D-Glucose 1-phosphate <=> Diphosphate + ADP-glucose (R00948, EC 2.7.7.27). Catalysed by glucose-1-phosphate adenylyltransferase: glgD (LCQ47_02200), LCQ47_02205.
D-Glucose 1-phosphate => dTDP-glucose. dTTP + D-Glucose 1-phosphate <=> Diphosphate + dTDP-glucose (R02328, EC 2.7.7.24). Catalysed by glucose-1-phosphate thymidylyltransferase: rfbA (LCQ47_02880).
UDP-L-arabinose <=> UDP-L-arabinofuranose (R09009, EC 5.4.99.9). Catalysed by UDP-galactopyranose mutase: glf.
D-Fructose => D-Fructose 6-phosphate. ATP + D-Fructose <=> ADP + D-Fructose 6-phosphate (R00760, EC 2.7.1.1). Catalysed by hexokinase: LCQ47_08585, LCQ47_09000.
D-Glucose => alpha-D-Glucose 6-phosphate. Protein N(pi)-phospho-L-histidine + D-Glucose <=> Protein histidine + alpha-D-Glucose 6-phosphate (R02738, EC 2.7.1.199). Catalysed by glucose PTS system EIICBA or EIICB component: LCQ47_08945.

Modules complete in this genome:
UDP-Glc biosynthesis, Glc => UDP-Glc (M00549)
UDP-GlcNAc biosynthesis, prokaryotes, Fru-6P => UDP-GlcNAc (M00909)
UDP-MurNAc biosynthesis, Fru-6P => UDP-MurNAc (M00995)
UDP-GlcA/GalA biosynthesis, UDP-Glc => UDP-GlcA => UDP-GalA (M00999)
UDP-Galf biosynthesis, UDP-Glc => UDP-Galf (M01004)
